Pentose phosphate pathway in Prunus persica

Class: Carbohydrate degradation. Proteins placed by automatic annotation (unreviewed entries).

Sub-pathway: D-ribose 5-phosphate from D-ribulose 5-phosphate (non-oxidative stage)
Step 1 of 1: ribose-5-phosphate isomerase (EC 5.3.1.6). Genes: PRUPE_6G341500 (M5VZJ1), PRUPE_4G102900 (M5X1G5), PRUPE_1G322200 (A0A251R6J7)
  aldehydo-D-ribose 5-phosphate = D-ribulose 5-phosphate [RHEA:14657]

Sub-pathway: D-glyceraldehyde 3-phosphate and beta-D-fructose 6-phosphate from D-ribose 5-phosphate and D-xylulose 5-phosphate (non-oxidative stage)
Step 2 of 3: transaldolase (EC 2.2.1.2). Genes: PRUPE_1G214200 (M5XW60)
  D-sedoheptulose 7-phosphate + D-glyceraldehyde 3-phosphate = D-erythrose 4-phosphate + beta-D-fructose 6-phosphate [RHEA:17053]

Sub-pathway: D-ribulose 5-phosphate from D-glucose 6-phosphate (oxidative stage)
Step 1 of 3: glucose-6-phosphate dehydrogenase (NADP(+)) (EC 1.1.1.49); glucose-6-phosphate dehydrogenase [NAD(P)(+)] (EC 1.1.1.363). Genes: A0SIT1, PRUPE_6G307600 (M5WJW0), PRUPE_3G198600 (M5X3W7), PRUPE_3G300200 (M5XB81), PRUPE_1G222100 (M5Y809)
  D-glucose 6-phosphate + NADP(+) = 6-phospho-D-glucono-1,5-lactone + NADPH + H(+) [RHEA:15841]
Step 2 of 3: 6-phosphogluconolactonase (EC 3.1.1.31). Genes: PRUPE_1G289200 (M5XBA8), PRUPE_2G316300 (A0A251QPI0)
  6-phospho-D-glucono-1,5-lactone + H2O = 6-phospho-D-gluconate + H(+) [RHEA:12556]
Step 3 of 3: phosphogluconate dehydrogenase (NADP(+)-dependent, decarboxylating) (EC 1.1.1.44). Genes: PRUPE_5G112300 (M5WPG7), PRUPE_3G245700 (M5WX92)
  6-phospho-D-gluconate + NADP(+) = D-ribulose 5-phosphate + CO2 + NADPH [RHEA:10116]

Not placed at a step:
Other members. Genes: PRUPE_5G075500 (M5WUH0)
